One subsystem of EMBL GEMs Actinoplanes awajinensis subsp mycoplanecinus NRRL B 16712, a genome-scale metabolic model of Actinoplanes awajinensis subsp mycoplanecinus NRRL B 16712: 15 reactions and 10 genes.
The model file names no subsystems; reactions are grouped by the subsystem or pathway that their identifiers have in BiGG, VMH, KEGG or MetaCyc, so a group may be only a fragment of its pathway.

1. Palmitoyl CoA desaturase  n C160CoA   n C161CoA, EC 1.14.19.1
   H+ + Nicotinamide adenine dinucleotide phosphate - reduced + O2 + Palmitoyl-CoA (n-C16:0CoA) → 2 H2O + Hexadecenoyl-CoA (n-C16:1CoA) + Nicotinamide adenine dinucleotide phosphate  (cytosol)
   Genes: WP_067696476.1

2. Fatty acid oxidation (tetradecanoate)
   ATP + 7 Coenzyme A + 6 Flavin adenine dinucleotide oxidized + 6 H2O + 6 Nicotinamide adenine dinucleotide + Tetradecanoate (n-C14:0) → 7 Acetyl-CoA + AMP + 6 Flavin adenine dinucleotide reduced + 6 H+ + 6 Nicotinamide adenine dinucleotide - reduced + Diphosphate  (cytosol)
   Genes: WP_067687500.1 and WP_067691840.1 and WP_067699728.1 and WP_083970967.1

3. Fatty acid synthase  n C80   lumped reaction, EC 2.3.1.85
   Acetyl-CoA + 8 H+ + 3 Malonyl-CoA + 6 Nicotinamide adenine dinucleotide phosphate - reduced → 3 CO2 + 4 Coenzyme A + 2 H2O + 6 Nicotinamide adenine dinucleotide phosphate + Octanoate (n-C8:0)  (cytosol)
   Genes: WP_067685211.1 and WP_067685486.1 and WP_067701522.1 and WP_083971080.1

4. Fatty acid synthase  n C100, EC 2.3.1.85
   3 H+ + Malonyl-CoA + 2 Nicotinamide adenine dinucleotide phosphate - reduced + Octanoate (n-C8:0) → CO2 + Coenzyme A + Decanoate (n-C10:0) + H2O + 2 Nicotinamide adenine dinucleotide phosphate  (cytosol)
   Genes: WP_067685211.1 and WP_067685486.1 and WP_067701522.1 and WP_083971080.1

5. Fatty acid synthase  n C120, EC 2.3.1.85
   Decanoate (n-C10:0) + 3 H+ + Malonyl-CoA + 2 Nicotinamide adenine dinucleotide phosphate - reduced → CO2 + Coenzyme A + Dodecanoate (n-C12:0) + H2O + 2 Nicotinamide adenine dinucleotide phosphate  (cytosol)
   Genes: WP_067685211.1 and WP_067685486.1 and WP_067701522.1 and WP_083971080.1

6. Fatty acid synthase  n C140, EC 2.3.1.85
   Dodecanoate (n-C12:0) + 3 H+ + Malonyl-CoA + 2 Nicotinamide adenine dinucleotide phosphate - reduced → CO2 + Coenzyme A + H2O + 2 Nicotinamide adenine dinucleotide phosphate + Tetradecanoate (n-C14:0)  (cytosol)
   Genes: WP_067694018.1 or (WP_067685211.1 and WP_067685486.1 and WP_067701522.1 and WP_083971080.1)

7. Fatty acid synthase  n C160, EC 2.3.1.85
   3 H+ + Malonyl-CoA + 2 Nicotinamide adenine dinucleotide phosphate - reduced + Tetradecanoate (n-C14:0) → CO2 + Coenzyme A + H2O + Hexadecanoate (n-C16:0) + 2 Nicotinamide adenine dinucleotide phosphate  (cytosol)
   Genes: WP_067685211.1 and WP_067685486.1 and WP_067701522.1 and WP_083971080.1

8. Fatty acid oxidation (n-C16:0)
   ATP + 8 Coenzyme A + 7 Flavin adenine dinucleotide oxidized + 7 H2O + Hexadecanoate (n-C16:0) + 7 Nicotinamide adenine dinucleotide → 8 Acetyl-CoA + AMP + 7 Flavin adenine dinucleotide reduced + 7 H+ + 7 Nicotinamide adenine dinucleotide - reduced + Diphosphate  (cytosol)
   Genes: WP_067687500.1 and WP_067691840.1 and WP_067699728.1 and WP_083970967.1

9. Fatty acid synthase  n C180, EC 2.3.1.85
   3 H+ + Hexadecanoate (n-C16:0) + Malonyl-CoA + 2 Nicotinamide adenine dinucleotide phosphate - reduced → CO2 + Coenzyme A + H2O + 2 Nicotinamide adenine dinucleotide phosphate + Octadecanoate (n-C18:0)  (cytosol)
   Genes: WP_067685211.1 and WP_067685486.1 and WP_067701522.1 and WP_083971080.1

10. Fatty acid oxidation (octadecanoate)
   ATP + 9 Coenzyme A + 8 Flavin adenine dinucleotide oxidized + 8 H2O + 8 Nicotinamide adenine dinucleotide + Octadecanoate (n-C18:0) → 9 Acetyl-CoA + AMP + 8 Flavin adenine dinucleotide reduced + 8 H+ + 8 Nicotinamide adenine dinucleotide - reduced + Diphosphate  (cytosol)
   Genes: WP_067687500.1 and WP_067691840.1 and WP_067699728.1 and WP_083970967.1

11. FAS200
   3 H+ + Malonyl-CoA + 2 Nicotinamide adenine dinucleotide phosphate - reduced + Octadecanoate (n-C18:0) → CO2 + Coenzyme A + H2O + 2 Nicotinamide adenine dinucleotide phosphate + Arachidic acid  (cytosol)
   Genes: WP_067685211.1 and WP_067685486.1 and WP_067701522.1 and WP_083971080.1

12. Fatty acid synthase  n C181
   4 H+ + Hexadecanoate (n-C16:0) + Malonyl-CoA + 3 Nicotinamide adenine dinucleotide phosphate - reduced + O2 → CO2 + Coenzyme A + 3 H2O + 3 Nicotinamide adenine dinucleotide phosphate + Octadecenoate (n-C18:1)  (cytosol)
   Genes: WP_067685211.1 and WP_067685486.1 and WP_067701522.1 and WP_083971080.1

13. FAO10
   ATP + 9 Coenzyme A + 7 Flavin adenine dinucleotide oxidized + 8 H2O + 8 Nicotinamide adenine dinucleotide + Octadecenoate (n-C18:1) → 9 Acetyl-CoA + AMP + 7 Flavin adenine dinucleotide reduced + 8 H+ + 8 Nicotinamide adenine dinucleotide - reduced + Diphosphate  (cytosol)
   Genes: WP_067687500.1 and WP_067691840.1 and WP_067699728.1 and WP_083970967.1

14. Fatty acid synthase  n C161
   4 H+ + Malonyl-CoA + 3 Nicotinamide adenine dinucleotide phosphate - reduced + O2 + Tetradecanoate (n-C14:0) → CO2 + Coenzyme A + 3 H2O + Hexadecenoate (n-C16:1) + 3 Nicotinamide adenine dinucleotide phosphate  (cytosol)
   Genes: WP_067685211.1 and WP_067685486.1 and WP_067701522.1 and WP_083971080.1

15. FAO11
   ATP + 8 Coenzyme A + 6 Flavin adenine dinucleotide oxidized + 7 H2O + Hexadecenoate (n-C16:1) + 7 Nicotinamide adenine dinucleotide → 8 Acetyl-CoA + AMP + 6 Flavin adenine dinucleotide reduced + 7 H+ + 7 Nicotinamide adenine dinucleotide - reduced + Diphosphate  (cytosol)
   Genes: WP_067687500.1 and WP_067691840.1 and WP_067699728.1 and WP_083970967.1

Subsystem: Fatty Acid Metabolism